CA1P biosynthesis

Organism: Catharanthus roseus
Source: CroseusCyc enzyme list, placed on PMN pathways by enzyme name (computationally predicted pathway/genome database)

Reaction steps:
1. β-D-fructofuranose 1,6-bisphosphate => hamamelose-2^1,5-bisphosphate (RXNQT-4146)
   no enzyme is linked to this step in the database
2. hamamelose-2^1,5-bisphosphate + 2 H2O => hamamelose + 2 phosphate (RXNQT-4147)
   no enzyme is linked to this step in the database
3. hamamelose => 2-carboxy-D-arabinitol (RXNQT-4148)
   no enzyme is linked to this step in the database
4. H2O + 2-carboxy-D-arabinitol 1-phosphate => phosphate + 2-carboxy-D-arabinitol (EC 3.1.3.63; 2-CARBOXY-D-ARABINITOL-1-PHOSPHATASE-RXN)
   enzyme: 2-carboxy-D-arabinitol-1-phosphatase, encoded by CRO_119440, CRO_103358

Genes (2): CRO_119440, CRO_103358

Identifier: PWYQT-4433
Synonyms: 2-carboxy-D-arabinitol 1-phosphate biosynthesis
Pathway class: Sugar Derivative Biosynthesis

Summary (from the reference record of this pathway):
General Information: 2-carboxy-D-arabinitol 1-phosphate (CA1P) limits photosynthetic CO2 assimilation at low light because it is a potent, naturally occurring inhibitor of Rubisco (ribulose-1,5-bisphosphate carboxylase/oxygenase; see Calvin-Benson-Bassham cycle). Indeed, Rubisco is only active when an essential lysine residue within the large subunit is carbamylated with CO2 followed by coordination of Mg2+ to form a ternary complex at the catalytic site [PMID 11848907]. CA1P is a naturally occurring analogue of the transition-state of the carboxylase reaction. Its tight binding to the active site of carbamylated Rubisco inhibits the enzyme's catalytic activity [PMID 16593807]. CA1P is important in the diurnal regulation of photosynthesis, particularly during periods of low irradiance or darkness. On transition from dark to light, Rubisco activase promotes the release of CA1P from the catalytic site of Rubisco, and free CA1P is rendered noninhibitory by the action of a light-activated CA1P-phosphatase. CA1P has been shown to be synthesized in a variety of plant species including Arabidopsis thaliana [PMID 16668153] but its biosynthetic pathway has only been determined by radiotracer experiments [PMID 16669073, 11917127] and no enzymes of this biosynthetic process have been characterized.
